Pathway: C5-Branched dibasic acid metabolism - Abrus precatorius (Indian licorice)
KEGG pathway aprc00660
Organism: Abrus precatorius (Indian licorice) (Eukaryotes > Plants > Eudicots > Pea family)
The steps and any description are KEGG's general ones. This genome's genes are matched to them by orthology.
Class: Metabolism > Carbohydrate metabolism

Isoleucine biosynthesis, pyruvate => 2-oxobutanoate (module M00535, partly present):
1. Pyruvate => (R)-2-Methylmalate. Reaction R07399. No gene is listed for this step.
2. (R)-2-Methylmalate <=> 2-Methylmaleate. (R)-2-Methylmalate <=> 2-Methylmaleate + H2O (R03896, EC 4.2.1.35). Catalysed by 3-isopropylmalate/(R)-2-methylmalate dehydratase large subunit: 113871033, 113873489; 3-isopropylmalate/(R)-2-methylmalate dehydratase small subunit: 113846567, 113857090.
3. 2-Methylmaleate <=> D-erythro-3-Methylmalate. 2-Methylmaleate + H2O <=> D-erythro-3-Methylmalate (R03898, EC 4.2.1.35). Catalysed by 3-isopropylmalate/(R)-2-methylmalate dehydratase large subunit: 113871033, 113873489; 3-isopropylmalate/(R)-2-methylmalate dehydratase small subunit: 113846567, 113857090.
4. D-erythro-3-Methylmalate <=> 2-Oxobutanoate. 2-Oxobutanoate + CO2 + NADH + H+ <=> D-erythro-3-Methylmalate + NAD+ (R00994, EC 1.1.1.85). Catalysed by 3-isopropylmalate dehydrogenase: 113854974.

Further reactions:
- Pyruvate => (S)-2-Acetolactate. (S)-2-Acetolactate + CO2 <=> 2 Pyruvate (R00226, EC 2.2.1.6). Catalysed by acetolactate synthase I/II/III large subunit: 113871062, 113871555; acetolactate synthase I/III small subunit: 113858325.
